AGORA2 Lactobacillus jensenii 269 3: Plant polysaccharide degradation
Organism: Lactobacillus jensenii 269 3
4 reactions and 6 genes.
Reactions are grouped by the subsystem they have in other AGORA2 strains.

1. Digalacturonate hydrolase
   Digalacturonate + H2O <=> 2 D-Galacturonate  (cytoplasm)
   Genes: LACJE0001_RS05370 or BUE77_RS01150 [WP_006585321.1]

2. raffinose hydrolyzing enzyme, EC 3.2.1.26
   H2O + Raffinose => D-Fructose + Melibiose  (cytoplasm)
   Genes: LACJE0001_RS02055 or LACJE0001_RS07510

3. sucrose hydrolyzing enzyme, EC 3.2.1.26
   H2O + Sucrose => D-Fructose + D-glucose  (cytoplasm)
   Genes: LACJE0001_RS05395

4. Vicianin hydrolase
   Benzaldehyde cyanohydrin + Vicianose <=> H2O + (R)-Vicianin  (cytoplasm)
   Genes: LACJE0001_RS00145